Bartonella krasnovii B71_4

Carbohydrate-active enzymes of this genome, by CAZy family (locus or protein name [GenBank protein]).
Taxonomy ID: 2267275
Lineage: cellular organisms; Bacteria; Pseudomonadati; Pseudomonadota; Alphaproteobacteria; Hyphomicrobiales; Bartonellaceae; Bartonella
Glycoside Hydrolases (GH) in 14 proteins; GlycosylTransferases (GT) in 8 proteins; Carbohydrate Esterases (CE) in 1 proteins; Carbohydrate-Binding Modules (CBM) in 2 proteins

GH23 (3): MNL12_01895 [UNF35913.1]; MNL12_04875 [UNF34952.1]; MNL12_03285 [UNF36155.1]
GH24 (5): MNL12_01185 [UNF35782.1]; MNL12_06540 [UNF35231.1]; MNL12_00800 [UNF35716.1]; MNL12_03320 [UNF36162.1]; MNL12_03875 [UNF36258.1]
GH103 (1): MNL12_00290 [UNF35620.1]
GHnc (3): MNL12_07235 [UNF35353.1]; MNL12_08215 [UNF35538.1]; MNL12_03575 [UNF36209.1]
GT4 (1): MNL12_01775 [UNF35890.1]
GT19 (1): MNL12_02610 (LpxB) [UNF36042.1]
GT28 (1): MNL12_04825 [UNF34943.1]
GT30 (1): MNL12_00755 (WaaA) [UNF35707.1]
GT51 (2): MNL12_01565 [UNF35848.1]; MNL12_03720 [UNF36235.1]
GT84+GH189+GH94 (1): MNL12_08245 [UNF35543.1]
GT119 (1): MNL12_04830 [UNF34944.1]
CE11 (1): MNL12_04790 (LpxC) [UNF34936.1]
CBM50 (2): MNL12_08145 (LysM) [UNF35525.1]; MNL12_02245 [UNF35978.1]